L-isoleucine biosynthesis in Tessaracoccus aquimaris

Class: Amino-acid biosynthesis. Proteins placed by automatic annotation (unreviewed entries).

Sub-pathway: 2-oxobutanoate from L-threonine
Step 1 of 1: threonine ammonia-lyase (EC 4.3.1.19). Genes: ilvA (BW730_10890, A0A1Q2CPC9)
  L-threonine = 2-oxobutanoate + NH4(+) [RHEA:22108]

Sub-pathway: 2-oxobutanoate from pyruvate
Step 1 of 3: (R)-citramalate synthase (EC 2.3.3.21). Genes: BW730_03310 (A0A1Q2CKW5)
  pyruvate + acetyl-CoA + H2O = (3R)-citramalate + CoA + H(+) [RHEA:19045]

Sub-pathway: L-isoleucine from 2-oxobutanoate
Step 1 of 4: acetolactate synthase (EC 2.2.1.6). Genes: BW730_03240 (A0A1Q2CKQ1), BW730_03245 (A0A1Q2CKQ9)
  2 pyruvate + H(+) = (2S)-2-acetolactate + CO2 [RHEA:25249]
Step 3 of 4: dihydroxy-acid dehydratase (EC 4.2.1.9). Genes: ilvD (BW730_07290, A0A1Q2CMI4)
  (2R,3R)-2,3-dihydroxy-3-methylpentanoate = (S)-3-methyl-2-oxopentanoate + H2O [RHEA:27694]
  (2R)-2,3-dihydroxy-3-methylbutanoate = 3-methyl-2-oxobutanoate + H2O [RHEA:24809]
Step 4 of 4: branched-chain-amino-acid transaminase (EC 2.6.1.42). Genes: BW730_10005 (A0A1Q2CNV4)
  L-valine + 2-oxoglutarate = 3-methyl-2-oxobutanoate + L-glutamate [RHEA:24813]
  L-leucine + 2-oxoglutarate = 4-methyl-2-oxopentanoate + L-glutamate [RHEA:18321]
  L-isoleucine + 2-oxoglutarate = (S)-3-methyl-2-oxopentanoate + L-glutamate [RHEA:24801]
Step 4 of 4: branched-chain-amino-acid transaminase (EC 2.6.1.42). Genes: BW730_12760 (A0A1Q2CQ74)
  L-valine + 2-oxoglutarate = 3-methyl-2-oxobutanoate + L-glutamate [RHEA:24813]
  L-isoleucine + 2-oxoglutarate = (S)-3-methyl-2-oxopentanoate + L-glutamate [RHEA:24801]
  L-leucine + 2-oxoglutarate = 4-methyl-2-oxopentanoate + L-glutamate [RHEA:18321]
